Organism: Oryza glumipatula. Proteins placed by automatic annotation (unreviewed entries).

Sub-pathway: dUMP from dCTP (dUTP route)
Step 2 of 2: dUTP diphosphatase (EC 3.6.1.23). Genes: OGLUM03G29050 (A0A0D9ZBC4)
  dUTP + H2O = dUMP + diphosphate + H(+) [RHEA:10248]

Pathway: dUMP biosynthesis (pyrimidine metabolism) in Oryza glumipatula.
